Organism: Gallus gallus

Inferred computationally, by protein orthology, from the curated human pathway; names of forms and residue numbers follow that pathway's proteins.

Steps (the source gives no order):

Step 1. NRAMP1 transports divalent metal ions across phagosomal membranes of macrophages
Equation: H+ [phagocytic vesicle lumen] + Divalent metals transported by NRAMP1 [cytosol] → H+ [cytosol] + Divalent metals transported by NRAMP1 [phagocytic vesicle lumen]
Catalysed by: SLC11A1 [late endosome membrane], metal cation:proton antiporter activity
Where:
  Divalent metals transported by NRAMP1 = any of Zn2+, Fe2+, Mn2+
PMID: 7980580, 11237855, 8537108
Follows, from another pathway: SLC39A1-4 transports Zn2+ from extracellular region to cytosol; ZIP6 and ZIP14 mediate zinc influx into cells; ZIP8 mediates zinc influx into cells; SLC11A2 cotransports Fe2+, H+ from extracellular region to cytosol

Step 2. ATP7A transports cytosolic Cu2+ to phagosomal lumen
Equation: ATP [cytosol] + H2O [cytosol] + ATOX1:Cu1+ [cytosol] → ADP [cytosol] + A0A8V0YNQ4 [cytosol] + Pi [cytosol] + Cu1+ [phagocytic vesicle lumen]
Catalysed by: ATP7A:PDZD11 [phagocytic vesicle membrane], P-type monovalent copper transporter activity (EC 7.2.2.8)
Where:
  ATOX1:Cu1+ = complex of A0A8V0YNQ4, Cu1+
  Cu1+ = copper(1+)
  ATP7A:PDZD11 = complex of ATP7A, PDZD11
PMID: 21205886, 17562324, 20233928, 23028306, 25310275, 19416816, 23895035, 19808669, 22389498, 24549843, 17531189, 26055706, 10425169, 21221114, 8615367

Participating genes (4): A0A8V0YNQ4, ATP7A, PDZD11, SLC11A1

These steps make up the pathway: Ion influx/efflux at host-pathogen interface
Reactome R-GGA-6803544

Part of: Antimicrobial peptides

PMID: 2468370, 192123, 25211180, 22138493, 26055725